# Lipid metabolism > fatty acid biosynthesis > acetyl-CoA carboxylation > polymeric acetyl-CoA carboxylase complex > BC-BCCP-BADC subcomplex > biotin carboxylase subunit (BC)

Organism: Actinidia chinensis
Source: MapMan bin assignment (PLAZA 5.0)

Genes assigned to this bin (2):
- Actinidia07947
- Actinidia06189

Identifier: 5.1.3.2.3.1
Parent bin: Lipid metabolism > fatty acid biosynthesis > acetyl-CoA carboxylation > polymeric acetyl-CoA carboxylase complex > BC-BCCP-BADC subcomplex
